purine nucleobases degradation II (anaerobic) in Massilicoli timonensis
Subsystem of SRR22360836_bin.4 (ParkinsonLab/Chicken_microbiome), a genome-scale metabolic model of Massilicoli timonensis. It holds 5 reactions and 3 genes.
The model file names no subsystems; reactions are grouped by the subsystem or pathway that their identifiers have in BiGG, VMH, KEGG or MetaCyc, so a group may be only a fragment of its pathway.

1. acetyl-CoA:phosphate acetyltransferase, EC 2.3.1.8
   Phosphate + Acetyl-CoA <-> CoA + Acetylphosphate  (cytosol)
   Genes: k141_108775_1428_2378
   KEGG R00230; MetaNetX MNXR103319

2. 5,10-methylenetetrahydrofolate:NADP+ oxidoreductase, EC 1.5.1.5
   NADP + 5-10-Methylenetetrahydrofolate <-> NADPH + 5-10-Methenyltetrahydrofolate  (cytosol)
   Genes: k141_14773_2994_2344
   KEGG R01220; MetaNetX MNXR101749

3. 5,10-Methenyltetrahydrofolate 5-hydrolase(decyclizing), EC 3.5.4.9
   H2O + 5-10-Methenyltetrahydrofolate <-> H+ + 10-Formyltetrahydrofolate  (cytosol)
   Genes: k141_14773_2994_2344
   KEGG R01655; MetaNetX MNXR101748

4. 5,10-Methylenetetrahydrofolate:glycine hydroxymethyltransferase, EC 2.1.2.1
   H2O + Glycine + 5-10-Methylenetetrahydrofolate <-> L-Serine + Tetrahydrofolate  (cytosol)
   Genes: k141_3938_1483_743
   KEGG R00945; MetaNetX MNXR100142

5. 5,10-methylenetetrahydromethanopterin:glycine hydroxymethyltransferase, EC 2.1.2.1
   L-Serine + H4MPT -> H2O + Glycine + 5,10-Methylenetetrahydromethanopterin  (cytosol)
   Genes: k141_3938_1483_743 Closed in the default model.